# Cellular respiration > pyruvate oxidation > mitochondrial pyruvate dehydrogenase complex > regulation > pyruvate dehydrogenase kinase

Organism: Davidia involucrata
Source: MapMan bin assignment (PLAZA 5.0)

Genes assigned to this bin (2):
- Dinv18024
- Dinv29512

Identifier: 2.2.1.4.1
Parent bin: Cellular respiration > pyruvate oxidation > mitochondrial pyruvate dehydrogenase complex > regulation
